Organism: Micromonas pusilla CCMP1545
Source: PlantRegMap (part 1 of 2)
Method: promoter scan with the factor's binding motif, no further support

Genes with the motif in their promoter (1300):
estExt_fgenesh1_kg.C_190004, estExt_fgenesh1_kg.C_20243, estExt_fgenesh1_pg.C_110020, estExt_fgenesh1_pg.C_120145, estExt_fgenesh1_pg.C_170090, estExt_fgenesh1_pg.C_190001, estExt_fgenesh1_pg.C_20044, estExt_fgenesh1_pg.C_20298, estExt_fgenesh1_pg.C_20317, estExt_fgenesh1_pg.C_30313, estExt_fgenesh1_pg.C_60166, estExt_fgenesh1_pg.C_60221, estExt_fgenesh1_pm.C_100036, estExt_fgenesh1_pm.C_100075, estExt_fgenesh1_pm.C_140047, estExt_fgenesh1_pm.C_140104, estExt_fgenesh1_pm.C_150147, estExt_fgenesh1_pm.C_1_t10141, estExt_fgenesh1_pm.C_1_t10487, estExt_fgenesh1_pm.C_2_t10058, estExt_fgenesh1_pm.C_3_t10010, estExt_fgenesh1_pm.C_3_t10083, estExt_fgenesh1_pm.C_3_t10216, estExt_fgenesh1_pm.C_3_t10491, estExt_fgenesh1_pm.C_40349,
estExt_fgenesh1_pm.C_50361, estExt_fgenesh1_pm.C_60247, estExt_fgenesh1_pm.C_60289, estExt_fgenesh1_pm.C_80005, estExt_fgenesh1_pm.C_80219, estExt_fgenesh1_pm.C_90123, estExt_fgenesh1_pm.C_90189, estExt_fgenesh2_kg.C_10213, estExt_fgenesh2_kg.C_120008, estExt_fgenesh2_kg.C_130056, estExt_fgenesh2_kg.C_140044, estExt_fgenesh2_kg.C_140048, estExt_fgenesh2_kg.C_160067, estExt_fgenesh2_kg.C_190012, estExt_fgenesh2_kg.C_190015, estExt_fgenesh2_kg.C_190064, estExt_fgenesh2_kg.C_2_t10047, estExt_fgenesh2_kg.C_2_t10049, estExt_fgenesh2_kg.C_2_t10169, estExt_fgenesh2_kg.C_2_t10250, estExt_fgenesh2_kg.C_2_t10254, estExt_fgenesh2_kg.C_2_t10278, estExt_fgenesh2_kg.C_2_t10328, estExt_fgenesh2_kg.C_2_t10370, estExt_fgenesh2_kg.C_2_t10452,
estExt_fgenesh2_kg.C_2_t20012, estExt_fgenesh2_kg.C_30047, estExt_fgenesh2_kg.C_40154, estExt_fgenesh2_kg.C_50030, estExt_fgenesh2_kg.C_50066, estExt_fgenesh2_kg.C_50105, estExt_fgenesh2_kg.C_50121, estExt_fgenesh2_kg.C_60005, estExt_fgenesh2_kg.C_60020, estExt_fgenesh2_kg.C_60099, estExt_fgenesh2_kg.C_60109, estExt_fgenesh2_kg.C_70020, estExt_fgenesh2_kg.C_70065, estExt_fgenesh2_kg.C_80081, estExt_fgenesh2_kg.C_90074, estExt_fgenesh3_kg.C_120009, estExt_fgenesh3_kg.C_120030, estExt_fgenesh3_kg.C_140025, estExt_fgenesh3_kg.C_170004, estExt_fgenesh3_kg.C_180003, estExt_fgenesh3_kg.C_190010, estExt_fgenesh3_kg.C_20173, estExt_fgenesh3_kg.C_20178, estExt_fgenesh3_kg.C_20179, estExt_fgenesh3_kg.C_20218,
estExt_fgenesh3_kg.C_20295, estExt_fgenesh3_kg.C_20325, estExt_fgenesh3_kg.C_20390, estExt_fgenesh3_kg.C_20437, estExt_fgenesh3_kg.C_20454, estExt_fgenesh3_kg.C_30005, estExt_fgenesh3_kg.C_30032, estExt_fgenesh3_kg.C_40055, estExt_fgenesh3_kg.C_50026, estExt_fgenesh3_kg.C_50050, estExt_fgenesh3_kg.C_60038, estExt_fgenesh3_kg.C_70017, estExt_fgenesh3_kg.C_90014, estExt_fgenesh3_kg.C_90036, estExt_Genemark1.C_100113, estExt_Genemark1.C_100227, estExt_Genemark1.C_110033, estExt_Genemark1.C_120015, estExt_Genemark1.C_120089, estExt_Genemark1.C_120264, estExt_Genemark1.C_130123, estExt_Genemark1.C_130319, estExt_Genemark1.C_140154, estExt_Genemark1.C_140290, estExt_Genemark1.C_150135,
estExt_Genemark1.C_180168, estExt_Genemark1.C_1_t10322, estExt_Genemark1.C_1_t20352, estExt_Genemark1.C_1_t20479, estExt_Genemark1.C_20228, estExt_Genemark1.C_3_t10143, estExt_Genemark1.C_3_t20164, estExt_Genemark1.C_3_t20217, estExt_Genemark1.C_3_t20264, estExt_Genemark1.C_4_t10407, estExt_Genemark1.C_4_t20167, estExt_Genemark1.C_5_t10318, estExt_Genemark1.C_6_t10334, estExt_Genemark1.C_6_t20022, estExt_Genemark1.C_7_t10086, estExt_Genemark1.C_7_t10121, estExt_Genemark1.C_7_t10125, estExt_Genemark1.C_7_t10258, estExt_Genemark1.C_7_t10319, estExt_Genemark1.C_7_t10390, estExt_Genemark1.C_8_t10258, estExt_Genemark1.C_8_t10289, estExt_Genemark1.C_9_t20007, estExt_Genewise1.C_14_t10141, estExt_Genewise1.C_16_t10262,
estExt_Genewise1.C_16_t10402, estExt_Genewise1.C_170047, estExt_Genewise1.C_2_t20135, estExt_Genewise1.C_2_t30060, estExt_Genewise1.C_2_t30144, estExt_Genewise1.C_3_t10127, estExt_Genewise1.C_3_t10476, estExt_Genewise1.C_3_t30238, estExt_Genewise1.C_3_t40204, estExt_Genewise1.C_4_t10432, estExt_Genewise1.C_5_t10185, estExt_Genewise1.C_9_t10131, estExt_Genewise1Plus.C_13_t10138, estExt_Genewise1Plus.C_15_t10283, estExt_Genewise1Plus.C_15_t20141, estExt_Genewise1Plus.C_16_t10444, estExt_Genewise1Plus.C_170064, estExt_Genewise1Plus.C_170160, estExt_Genewise1Plus.C_180113, estExt_Genewise1Plus.C_1_t20320, estExt_Genewise1Plus.C_1_t30281, estExt_Genewise1Plus.C_1_t30326, estExt_Genewise1Plus.C_1_t50014, estExt_Genewise1Plus.C_2_t10059, estExt_Genewise1Plus.C_2_t10348,
estExt_Genewise1Plus.C_2_t10486, estExt_Genewise1Plus.C_2_t20077, estExt_Genewise1Plus.C_2_t20460, estExt_Genewise1Plus.C_2_t30285, estExt_Genewise1Plus.C_3_t20064, estExt_Genewise1Plus.C_4_t10288, estExt_Genewise1Plus.C_4_t20030, estExt_Genewise1Plus.C_4_t30016, estExt_Genewise1Plus.C_5_t20349, estExt_Genewise1Plus.C_5_t30331, estExt_Genewise1Plus.C_8_t10019, e_gw1.1.1186.1, e_gw1.1.1218.1, e_gw1.1.1315.1, e_gw1.1.1661.1, e_gw1.1.1985.1, e_gw1.1.2087.1, e_gw1.1.267.1, e_gw1.1.417.1, e_gw1.1.559.1, e_gw1.1.618.1, e_gw1.1.631.1, e_gw1.1.74.1, e_gw1.1.84.1, e_gw1.1.874.1,
e_gw1.1.943.1, e_gw1.10.238.1, e_gw1.10.266.1, e_gw1.10.500.1, e_gw1.10.558.1, e_gw1.10.616.1, e_gw1.11.196.1, e_gw1.11.2.1, e_gw1.11.554.1, e_gw1.11.676.1, e_gw1.12.196.1, e_gw1.12.203.1, e_gw1.12.347.1, e_gw1.12.385.1, e_gw1.12.673.1, e_gw1.13.181.1, e_gw1.13.287.1, e_gw1.13.322.1, e_gw1.13.348.1, e_gw1.13.498.1, e_gw1.14.176.1, e_gw1.14.41.1, e_gw1.15.133.1, e_gw1.15.233.1, e_gw1.15.297.1,
e_gw1.15.349.1, e_gw1.15.424.1, e_gw1.15.46.1, e_gw1.16.2.1, e_gw1.16.202.1, e_gw1.16.227.1, e_gw1.16.279.1, e_gw1.16.441.1, e_gw1.19.44.1, e_gw1.2.1019.1, e_gw1.2.1030.1, e_gw1.2.1033.1, e_gw1.2.1107.1, e_gw1.2.1170.1, e_gw1.2.1180.1, e_gw1.2.1214.1, e_gw1.2.1449.1, e_gw1.2.1553.1, e_gw1.2.158.1, e_gw1.2.1606.1, e_gw1.2.1625.1, e_gw1.2.309.1, e_gw1.2.331.1, e_gw1.2.359.1, e_gw1.2.377.1,
e_gw1.2.380.1, e_gw1.2.521.1, e_gw1.2.550.1, e_gw1.2.602.1, e_gw1.2.637.1, e_gw1.2.702.1, e_gw1.2.884.1, e_gw1.2.896.1, e_gw1.21.3.1, e_gw1.3.109.1, e_gw1.3.1328.1, e_gw1.3.1632.1, e_gw1.3.1743.1, e_gw1.3.181.1, e_gw1.3.1812.1, e_gw1.3.1957.1, e_gw1.4.1243.1, e_gw1.4.1415.1, e_gw1.4.798.1, e_gw1.5.1079.1, e_gw1.5.1197.1, e_gw1.5.1198.1, e_gw1.5.1414.1, e_gw1.5.409.1, e_gw1.5.462.1,
e_gw1.5.477.1, e_gw1.5.542.1, e_gw1.5.718.1, e_gw1.5.787.1, e_gw1.5.854.1, e_gw1.5.925.1, e_gw1.6.232.1, e_gw1.6.351.1, e_gw1.6.74.1, e_gw1.6.976.1, e_gw1.7.132.1, e_gw1.7.358.1, e_gw1.7.389.1, e_gw1.7.452.1, e_gw1.7.486.1, e_gw1.7.490.1, e_gw1.7.653.1, e_gw1.7.923.1, e_gw1.8.429.1, e_gw1.8.816.1, e_gw1.8.863.1, e_gw1.8.923.1, e_gw1.9.1120.1, e_gw1.9.120.1, e_gw1.9.143.1,
e_gw1.9.992.1, fgenesh1_kg.14_#_22_#_12375, fgenesh1_kg.19_#_3_#_54827, fgenesh1_kg.5_#_77_#_12375, fgenesh1_kg.5_#_78_#_13212, fgenesh1_pg.15_#_49, fgenesh1_pg.16_#_83, fgenesh1_pg.2_#_224, fgenesh1_pg.2_#_273, fgenesh1_pg.2_#_277, fgenesh1_pg.2_#_49, fgenesh1_pg.5_#_16, fgenesh1_pg.5_#_71, fgenesh1_pm.10_#_235, fgenesh1_pm.10_#_31, fgenesh1_pm.11_#_171, fgenesh1_pm.11_#_69, fgenesh1_pm.11_#_97, fgenesh1_pm.11_#_99, fgenesh1_pm.13_#_58, fgenesh1_pm.15_#_36, fgenesh1_pm.16_#_9, fgenesh1_pm.17_#_28, fgenesh1_pm.19_#_10, fgenesh1_pm.19_#_7,
fgenesh1_pm.1_#_112, fgenesh1_pm.1_#_141, fgenesh1_pm.1_#_269, fgenesh1_pm.1_#_335, fgenesh1_pm.1_#_393, fgenesh1_pm.1_#_394, fgenesh1_pm.1_#_411, fgenesh1_pm.1_#_424, fgenesh1_pm.2_#_12, fgenesh1_pm.2_#_172, fgenesh1_pm.2_#_305, fgenesh1_pm.2_#_344, fgenesh1_pm.2_#_437, fgenesh1_pm.2_#_544, fgenesh1_pm.3_#_160, fgenesh1_pm.3_#_176, fgenesh1_pm.3_#_196, fgenesh1_pm.4_#_235, fgenesh1_pm.4_#_250, fgenesh1_pm.5_#_222, fgenesh1_pm.7_#_213, fgenesh1_pm.7_#_238, fgenesh1_pm.7_#_51, fgenesh1_pm.7_#_60, fgenesh1_pm.8_#_51,
fgenesh1_pm.9_#_162, fgenesh1_pm.9_#_59, fgenesh2_kg.11_#_14_#_4273039:2, fgenesh2_kg.13_#_18_#_4270176:1, fgenesh2_kg.14_#_55_#_4273642:1, fgenesh2_kg.14_#_64_#_4272403:1, fgenesh2_kg.15_#_50_#_4272315:1, fgenesh2_kg.17_#_1_#_4276563:1, fgenesh2_kg.17_#_2_#_4275335:1, fgenesh2_kg.17_#_9_#_4269483:1, fgenesh2_kg.18_#_12_#_4271941:3, fgenesh2_kg.18_#_23_#_4271501:1, fgenesh2_kg.19_#_24_#_4276671:1, fgenesh2_kg.19_#_31_#_4277002:1, fgenesh2_kg.19_#_50_#_4269481:3, fgenesh2_kg.19_#_51_#_4269481:2, fgenesh2_kg.1_#_128_#_4271127:1, fgenesh2_kg.1_#_130_#_4274574:1, fgenesh2_kg.1_#_31_#_4273358:1, fgenesh2_kg.1_#_90_#_4277716:1, fgenesh2_kg.2_#_153_#_4274861:4, fgenesh2_kg.2_#_16_#_4269632:4, fgenesh2_kg.2_#_27_#_4276095:1, fgenesh2_kg.2_#_327_#_4274276:2, fgenesh2_kg.2_#_367_#_4270049:1,
fgenesh2_kg.2_#_381_#_4273800:2, fgenesh2_kg.2_#_414_#_4272790:1, fgenesh2_kg.2_#_441_#_4273363:4, fgenesh2_kg.2_#_509_#_4276803:1, fgenesh2_kg.3_#_140_#_4277448:1, fgenesh2_kg.4_#_105_#_4277156:147, fgenesh2_kg.4_#_60_#_4273389:2, fgenesh2_kg.5_#_124_#_4272007:1, fgenesh2_kg.5_#_34_#_4270956:1, fgenesh2_kg.5_#_67_#_4272055:1, fgenesh2_kg.6_#_53_#_4272633:1, fgenesh2_kg.8_#_114_#_4273599:1, fgenesh2_kg.9_#_99_#_4275369:1, fgenesh3_kg.10_#_26_#_isotig01916, fgenesh3_kg.10_#_9_#_isotig01096, fgenesh3_kg.16_#_25_#_isotig02659, fgenesh3_kg.2_#_182_#_isotig00787, fgenesh3_kg.2_#_184_#_isotig00963, fgenesh3_kg.2_#_309_#_isotig01647, fgenesh3_kg.2_#_333_#_isotig00691, fgenesh3_kg.2_#_42_#_isotig00588, fgenesh3_kg.2_#_433_#_isotig00205, fgenesh3_kg.4_#_53_#_isotig02921, fgenesh3_kg.6_#_14_#_isotig02677, fgenesh3_kg.7_#_30_#_isotig02613,
fgenesh3_kg.8_#_11_#_isotig02656, gm1.1140_g, gm1.1213_g, gm1.1300_g, gm1.1347_g, gm1.1381_g, gm1.1627_g, gm1.1791_g, gm1.1797_g, gm1.2024_g, gm1.2148_g, gm1.2176_g, gm1.2377_g, gm1.2727_g, gm1.2802_g, gm1.282_g, gm1.2830_g, gm1.2990_g, gm1.2991_g, gm1.3058_g, gm1.3071_g, gm1.3101_g, gm1.3199_g, gm1.3477_g, gm1.3641_g,
gm1.3803_g, gm1.380_g, gm1.3846_g, gm1.3882_g, gm1.4095_g, gm1.4113_g, gm1.4127_g, gm1.4254_g, gm1.4456_g, gm1.4606_g, gm1.4885_g, gm1.4926_g, gm1.5036_g, gm1.5206_g, gm1.5214_g, gm1.5243_g, gm1.5376_g, gm1.5404_g, gm1.5500_g, gm1.5511_g, gm1.5667_g, gm1.5735_g, gm1.5788_g, gm1.582_g, gm1.5867_g,
gm1.5875_g, gm1.5965_g, gm1.6001_g, gm1.6076_g, gm1.62_g, gm1.638_g, gm1.6454_g, gm1.6493_g, gm1.6651_g, gm1.6679_g, gm1.6939_g, gm1.7072_g, gm1.7112_g, gm1.7208_g, gm1.7290_g, gm1.7326_g, gm1.7359_g, gm1.7375_g, gm1.7426_g, gm1.7538_g, gm1.7596_g, gm1.7780_g, gm1.7954_g, gm1.7960_g, gm1.8115_g,
gm1.8218_g, gm1.8220_g, gm1.8268_g, gm1.8324_g, gm1.833_g, gm1.8346_g, gm1.8349_g, gm1.8390_g, gm1.8568_g, gm1.8683_g, gm1.86_g, gm1.8714_g, gm1.8759_g, gm1.876_g, gm1.8857_g, gm1.8957_g, gm1.911_g, gm1.981_g, gw1.1.705.1, gw1.14.589.1, gw1.16.416.1, gw1.18.262.1, gw1.2.1056.1, gw1.2.123.1, gw1.2.483.1,
gw1.2.909.1, gw1.3.110.1, gw1.3.130.1, gw1.3.132.1, gw1.3.547.1, gw1.4.1191.1, gw1.4.1501.1, gw1.4.157.1, gw1.5.8.1, gw1.6.465.1, gw1.7.988.1, MicpuC2.AZW_estExt_fgenesh1_pm.C_20034, MicpuC2.AZW_estExt_Genewise1Plus.C_10036, MicpuC2.AZW_estExt_Genewise1Plus.C_20852, MicpuC2.AZW_estExt_Genewise1Plus.C_20952, MicpuC2.AZW_estExt_Genewise1Plus.C_80036, MicpuC2.AZW_est_orfs.11_9033_4275027:1, MicpuC2.AZW_est_orfs.2_3594_4271498:2, MicpuC2.AZW_EuGene.0000020516, MicpuC2.AZW_EuGene.0000020618, MicpuC2.AZW_EuGene.0000080043, MicpuC2.AZW_EuGene.0000110306, MicpuC2.AZW_EuGene.0000190022, MicpuC2.AZW_EuGene.0100010365, MicpuC2.AZW_fgenesh1_pg.C_scaffold_15000099,
MicpuC2.AZW_PierreAnnot2.00005, MicpuC2.AZW_PierreAnnot2.00105, MicpuC2.AZW_PierreAnnot2.00106, MicpuC2.AZW_Q7RFQ4, MicpuC2.DRO_EuGene.0000020120, MicpuC2.estExt_fgenesh1_kg.C_10041, MicpuC2.estExt_fgenesh1_kg.C_120007, MicpuC2.estExt_fgenesh1_kg.C_130010, MicpuC2.estExt_fgenesh1_kg.C_140001, MicpuC2.estExt_fgenesh1_kg.C_20001, MicpuC2.estExt_fgenesh1_kg.C_20005, MicpuC2.estExt_fgenesh1_kg.C_20022, MicpuC2.estExt_fgenesh1_kg.C_20027, MicpuC2.estExt_fgenesh1_kg.C_20042, MicpuC2.estExt_fgenesh1_kg.C_20047, MicpuC2.estExt_fgenesh1_kg.C_20073, MicpuC2.estExt_fgenesh1_kg.C_20080, MicpuC2.estExt_fgenesh1_kg.C_30001, MicpuC2.estExt_fgenesh1_kg.C_30020, MicpuC2.estExt_fgenesh1_kg.C_30031, MicpuC2.estExt_fgenesh1_kg.C_40013, MicpuC2.estExt_fgenesh1_kg.C_60008, MicpuC2.estExt_fgenesh1_kg.C_80004, MicpuC2.estExt_fgenesh1_pg.C_10030, MicpuC2.estExt_fgenesh1_pg.C_10116,
MicpuC2.estExt_fgenesh1_pg.C_10184, MicpuC2.estExt_fgenesh1_pg.C_10438, MicpuC2.estExt_fgenesh1_pg.C_110030, MicpuC2.estExt_fgenesh1_pg.C_110252, MicpuC2.estExt_fgenesh1_pg.C_120008, MicpuC2.estExt_fgenesh1_pg.C_120080, MicpuC2.estExt_fgenesh1_pg.C_120215, MicpuC2.estExt_fgenesh1_pg.C_130116, MicpuC2.estExt_fgenesh1_pg.C_130156, MicpuC2.estExt_fgenesh1_pg.C_130158, MicpuC2.estExt_fgenesh1_pg.C_130262, MicpuC2.estExt_fgenesh1_pg.C_130269, MicpuC2.estExt_fgenesh1_pg.C_140125, MicpuC2.estExt_fgenesh1_pg.C_150201, MicpuC2.estExt_fgenesh1_pg.C_160191, MicpuC2.estExt_fgenesh1_pg.C_160231, MicpuC2.estExt_fgenesh1_pg.C_170068, MicpuC2.estExt_fgenesh1_pg.C_170127, MicpuC2.estExt_fgenesh1_pg.C_170142, MicpuC2.estExt_fgenesh1_pg.C_170145, MicpuC2.estExt_fgenesh1_pg.C_180025, MicpuC2.estExt_fgenesh1_pg.C_20164, MicpuC2.estExt_fgenesh1_pg.C_30008, MicpuC2.estExt_fgenesh1_pg.C_30022, MicpuC2.estExt_fgenesh1_pg.C_30080,
MicpuC2.estExt_fgenesh1_pg.C_30230, MicpuC2.estExt_fgenesh1_pg.C_30450, MicpuC2.estExt_fgenesh1_pg.C_40152, MicpuC2.estExt_fgenesh1_pg.C_40333, MicpuC2.estExt_fgenesh1_pg.C_40448, MicpuC2.estExt_fgenesh1_pg.C_50016, MicpuC2.estExt_fgenesh1_pg.C_50128, MicpuC2.estExt_fgenesh1_pg.C_50136, MicpuC2.estExt_fgenesh1_pg.C_50208, MicpuC2.estExt_fgenesh1_pg.C_60110, MicpuC2.estExt_fgenesh1_pg.C_60138, MicpuC2.estExt_fgenesh1_pg.C_60212, MicpuC2.estExt_fgenesh1_pg.C_60234, MicpuC2.estExt_fgenesh1_pg.C_60364, MicpuC2.estExt_fgenesh1_pg.C_70098, MicpuC2.estExt_fgenesh1_pg.C_70144, MicpuC2.estExt_fgenesh1_pg.C_70196, MicpuC2.estExt_fgenesh1_pg.C_70273, MicpuC2.estExt_fgenesh1_pg.C_70349, MicpuC2.estExt_fgenesh1_pg.C_80218, MicpuC2.estExt_fgenesh1_pg.C_80233, MicpuC2.estExt_fgenesh1_pg.C_80302, MicpuC2.estExt_fgenesh1_pg.C_90029, MicpuC2.estExt_fgenesh1_pg.C_90164, MicpuC2.estExt_fgenesh1_pg.C_90176,
MicpuC2.estExt_fgenesh1_pg.C_90182, MicpuC2.estExt_fgenesh1_pg.C_90204, MicpuC2.estExt_fgenesh1_pg.C_90205, MicpuC2.estExt_fgenesh1_pg.C_90239, MicpuC2.estExt_fgenesh1_pm.C_100033, MicpuC2.estExt_fgenesh1_pm.C_110042, MicpuC2.estExt_fgenesh1_pm.C_140021, MicpuC2.estExt_fgenesh1_pm.C_150019, MicpuC2.estExt_fgenesh1_pm.C_170015, MicpuC2.estExt_fgenesh1_pm.C_170020, MicpuC2.estExt_fgenesh1_pm.C_20011, MicpuC2.estExt_fgenesh1_pm.C_20033, MicpuC2.estExt_fgenesh1_pm.C_20045, MicpuC2.estExt_fgenesh1_pm.C_20064, MicpuC2.estExt_fgenesh1_pm.C_40060, MicpuC2.estExt_fgenesh1_pm.C_50062, MicpuC2.estExt_fgenesh1_pm.C_70015, MicpuC2.estExt_fgenesh1_pm.C_70018, MicpuC2.estExt_fgenesh1_pm.C_90071, MicpuC2.estExt_Genewise1.C_100506, MicpuC2.estExt_Genewise1.C_10936, MicpuC2.estExt_Genewise1.C_120207, MicpuC2.estExt_Genewise1.C_130443, MicpuC2.estExt_Genewise1.C_140003, MicpuC2.estExt_Genewise1.C_150098,
MicpuC2.estExt_Genewise1.C_150423, MicpuC2.estExt_Genewise1.C_160078, MicpuC2.estExt_Genewise1.C_160274, MicpuC2.estExt_Genewise1.C_160392, MicpuC2.estExt_Genewise1.C_170031, MicpuC2.estExt_Genewise1.C_170110, MicpuC2.estExt_Genewise1.C_20032, MicpuC2.estExt_Genewise1.C_20036, MicpuC2.estExt_Genewise1.C_20495, MicpuC2.estExt_Genewise1.C_20536, MicpuC2.estExt_Genewise1.C_20623, MicpuC2.estExt_Genewise1.C_20625, MicpuC2.estExt_Genewise1.C_20681, MicpuC2.estExt_Genewise1.C_20965, MicpuC2.estExt_Genewise1.C_20971, MicpuC2.estExt_Genewise1.C_30335, MicpuC2.estExt_Genewise1.C_30432, MicpuC2.estExt_Genewise1.C_30604, MicpuC2.estExt_Genewise1.C_60498, MicpuC2.estExt_Genewise1.C_70522, MicpuC2.estExt_Genewise1.C_90361, MicpuC2.estExt_Genewise1Plus.C_10003, MicpuC2.estExt_Genewise1Plus.C_100196, MicpuC2.estExt_Genewise1Plus.C_100285, MicpuC2.estExt_Genewise1Plus.C_10230,
MicpuC2.estExt_Genewise1Plus.C_10705, MicpuC2.estExt_Genewise1Plus.C_110054, MicpuC2.estExt_Genewise1Plus.C_110144, MicpuC2.estExt_Genewise1Plus.C_110367, MicpuC2.estExt_Genewise1Plus.C_110510, MicpuC2.estExt_Genewise1Plus.C_120157, MicpuC2.estExt_Genewise1Plus.C_120478, MicpuC2.estExt_Genewise1Plus.C_140219, MicpuC2.estExt_Genewise1Plus.C_150024, MicpuC2.estExt_Genewise1Plus.C_170060, MicpuC2.estExt_Genewise1Plus.C_170242, MicpuC2.estExt_Genewise1Plus.C_20250, MicpuC2.estExt_Genewise1Plus.C_20342, MicpuC2.estExt_Genewise1Plus.C_20726, MicpuC2.estExt_Genewise1Plus.C_20792, MicpuC2.estExt_Genewise1Plus.C_30077, MicpuC2.estExt_Genewise1Plus.C_30158, MicpuC2.estExt_Genewise1Plus.C_30569, MicpuC2.estExt_Genewise1Plus.C_30914, MicpuC2.estExt_Genewise1Plus.C_30924, MicpuC2.estExt_Genewise1Plus.C_40477, MicpuC2.estExt_Genewise1Plus.C_50295, MicpuC2.estExt_Genewise1Plus.C_50314, MicpuC2.estExt_Genewise1Plus.C_50358, MicpuC2.estExt_Genewise1Plus.C_70235,
MicpuC2.estExt_Genewise1Plus.C_80250, MicpuC2.est_orfs.10_2069_4277156:521, MicpuC2.est_orfs.11_8818_4272827:1, MicpuC2.est_orfs.11_9055_4277383:2, MicpuC2.est_orfs.11_9139_4274042:1, MicpuC2.est_orfs.13_5690_4269750:1, MicpuC2.est_orfs.13_5735_4272607:1, MicpuC2.est_orfs.14_2630_4271310:1, MicpuC2.est_orfs.14_2706_4273789:1, MicpuC2.est_orfs.14_2739_4278048:2, MicpuC2.est_orfs.14_2830_4273588:1, MicpuC2.est_orfs.14_2947_4270067:1, MicpuC2.est_orfs.15_4687_4279074:2, MicpuC2.est_orfs.15_4688_4279074:1, MicpuC2.est_orfs.15_4697_4279719:2, MicpuC2.est_orfs.15_4959_4275237:1, MicpuC2.est_orfs.17_5575_4275131:2, MicpuC2.est_orfs.17_5619_4279696:1, MicpuC2.est_orfs.19_5073_4279681:2, MicpuC2.est_orfs.19_5100_4272226:3, MicpuC2.est_orfs.19_5102_4272226:4, MicpuC2.est_orfs.19_5107_4279186:1, MicpuC2.est_orfs.1_165_4273557:1, MicpuC2.est_orfs.1_306_4269596:1, MicpuC2.est_orfs.1_388_4279004:2,
MicpuC2.est_orfs.1_618_4277156:545, MicpuC2.est_orfs.1_740_4274620:1, MicpuC2.est_orfs.1_76_4277490:2, MicpuC2.est_orfs.2_2972_4271616:1, MicpuC2.est_orfs.2_3112_4279282:2, MicpuC2.est_orfs.2_3160_4273655:2, MicpuC2.est_orfs.2_3162_4273655:3, MicpuC2.est_orfs.2_3176_4271616:4, MicpuC2.est_orfs.2_3236_4272133:2, MicpuC2.est_orfs.2_3299_4275034:3, MicpuC2.est_orfs.2_3335_4269407:3, MicpuC2.est_orfs.2_3359_4269708:2, MicpuC2.est_orfs.2_3392_4273516:1, MicpuC2.est_orfs.2_3431_4270136:1, MicpuC2.est_orfs.2_3448_4269512:2, MicpuC2.est_orfs.2_3620_4277156:528, MicpuC2.est_orfs.2_3628_4273993:3, MicpuC2.est_orfs.2_3631_4271071:1, MicpuC2.est_orfs.2_3709_4271776:1, MicpuC2.est_orfs.2_3715_4269444:2, MicpuC2.est_orfs.2_3761_4275339:6, MicpuC2.est_orfs.2_3780_4275310:1, MicpuC2.est_orfs.2_3781_4279285:2, MicpuC2.est_orfs.2_3849_4272931:2, MicpuC2.est_orfs.2_3892_4273684:1

Regulon: MicpuC2.EuGene.0000080288 targets
